Phosphatidylglycerol biosynthesis in Eilatimonas milleporae

Class: Phospholipid metabolism. Proteins placed by automatic annotation (unreviewed entries).

Sub-pathway: phosphatidylglycerol from CDP-diacylglycerol
Step 2 of 2: phosphatidylglycerophosphatase (EC 3.1.3.27). Genes: BXY39_1415 (A0A3M0CIS8)
  a 1,2-diacyl-sn-glycero-3-phospho-(1'-sn-glycero-3'-phosphate) + H2O = a 1,2-diacyl-sn-glycero-3-phospho-(1'-sn-glycerol) + phosphate [RHEA:33751]
